Glutathione biosynthesis in Cupriavidus phytorum

Class: Sulfur metabolism. Proteins placed by automatic annotation (unreviewed entries).

Sub-pathway: glutathione from L-cysteine and L-glutamate
Step 2 of 2: glutathione synthase (EC 6.3.2.3). Genes: gshB (C7416_11946, A0A2W7NN13)
  gamma-L-glutamyl-L-cysteine + glycine + ATP = glutathione + ADP + phosphate + H(+) [RHEA:13557]
